# Carbohydrate metabolism > starch metabolism > degradation > hydrolysis and phosphorolysis > starch-debranching activities > isoamylase (ISA3)

Organism: Fragaria vesca
Source: MapMan bin assignment (PLAZA 5.0)

Genes assigned to this bin (1):
- FvH4_5g36440

Identifier: 3.2.3.3.2.1
Parent bin: Carbohydrate metabolism > starch metabolism > degradation > hydrolysis and phosphorolysis > starch-debranching activities
